Unsaturated Fatty Acid biosynthesis in Ostreococcus lucimarinus

Organism: Ostreococcus lucimarinus. PlantSEED functional roles with their genes and reactions; genes were assigned by protein similarity to curated Arabidopsis enzymes.

3-hydroxyacyl-[acyl-carrier-protein] dehydratase, FabZ form (EC 4.2.1.59)
  genes: 12372
  R-3-hydroxy-cis-vaccenoyl-ACPs <=> H2O + a cis-vaccen-2-enoyl-[acp]
  (R)-3-Hydroxydecanoyl-[acyl-carrier protein] <=> H2O + Trans-D2-decenoyl-ACPs
  R-3-Hydroxypalmitoyl-ACPs <=> H2O + H+ + (2E)-Hexadecenoyl-[acp]
  D-3-Hydroxydodecanoyl-[acp] <=> H2O + (2E)-Dodecenoyl-[acp]
  3-Hydroxy-octanoyl-ACPs <=> H2O + (2E)-Octenoyl-[acp]
  D-3-Hydroxyhexanoyl-[acp] <=> H2O + (2E)-Hexenoyl-[acp]
  Beta-3-hydroxybutyryl-ACPs <=> H2O + Crotonyl-ACPs
  HMA <=> H2O + (2E)-Tetradecenoyl-[acp]
  R-3-hydroxystearoyl-ACPs <=> H2O + (2E)-Octadecenoyl-[acp]
3-oxoacyl-[acyl-carrier protein] reductase (EC 1.1.1.100)
  genes: 12103
  NADP + (R)-3-Hydroxydecanoyl-[acyl-carrier protein] <=> NADPH + H+ + 3-oxodecanoyl-acp
  NADP + R-3-hydroxy-cis-vaccenoyl-ACPs <=> NADPH + H+ + 3-oxo-cis-vaccenoyl-ACPs
  NADPH + H+ + Acetoacetyl-ACP <=> NADP + Beta-3-hydroxybutyryl-ACPs
  NADP + D-3-Hydroxydodecanoyl-[acp] <=> NADPH + 3-oxododecanoyl-acp
  NADP + R-3-hydroxystearoyl-ACPs <=> NADPH + H+ + 3-Oxostearoyl-[acp]
  NADP + D-3-Hydroxyhexanoyl-[acp] <=> NADPH + 3-Oxohexanoyl-[acp]
  NADP + 3-Hydroxy-octanoyl-ACPs <=> NADPH + H+ + 3-oxooctanoyl-acp
  NADP + HMA <=> NADPH + 3-oxotetradecanoyl-acp
  NADP + R-3-Hydroxypalmitoyl-ACPs <=> NADPH + H+ + 3-oxohexadecanoyl-acp
Oleoyl-[acyl carrier protein] thioesterase (EC 3.1.2.14)
  genes: 29285
  H2O + H+ + Oleoyl-ACPs <=> Oleate + ACP
  H2O + Cis-vaccenoyl-ACPs <=> H+ + ACP + (Z)-11-octadecenoic acid
3-oxoacyl-[acyl-carrier-protein] synthase, KASII (EC 2.3.1.179)
  genes: 13257, 18112
  2 H+ + Malonyl-CoA + Palmitoyl-ACP <=> CoA + CO2 + 3-Oxostearoyl-[acp]

Class: Fatty acids

MetaCyc pathways covered: palmitoleate biosynthesis II (plants and bacteria); cis-vaccenate biosynthesis